Protoheme biosynthesis in Chryseobacterium cheonjiense

Class: Porphyrin-containing compound metabolism. Proteins placed by automatic annotation (unreviewed entries).

Sub-pathway: protoheme from protoporphyrin-IX
Step 1 of 1: protoporphyrin ferrochelatase (EC 4.98.1.1); coproporphyrin ferrochelatase (EC 4.99.1.9). Genes: hemH (HHL20_00625, A0A7Y0FH02)
  heme b + 2 H(+) = protoporphyrin IX + Fe(2+) [RHEA:22584]
  Fe-coproporphyrin III + 2 H(+) = coproporphyrin III + Fe(2+) [RHEA:49572]
